Fructose and mannose metabolism in Wenxinia marina DSM 24838
Subsystem of EMBL GEMs Wenxinia marina DSM 24838, a genome-scale metabolic model of Wenxinia marina DSM 24838. It holds 3 reactions and 2 genes.
The model file names no subsystems; reactions are grouped by the subsystem or pathway that their identifiers have in BiGG, VMH, KEGG or MetaCyc, so a group may be only a fragment of its pathway.

- D-Fructose 1-phosphate <-> Dihydroxyacetone phosphate + D-Glyceraldehyde in the cytosol. D Fructose 1 phosphate D glyceraldehyde 3 phosphate lyase (EC 4.1.2.13), no gene assigned.
- GTP + H+ + D-Mannose 1-phosphate -> GDP-D-mannose + Diphosphate in the cytosol. Mannose 1 phosphate guanylyltransferase (EC 2.7.7.13), encoded by WP_018304577.1.
- H+ [extracellular space] + L-Rhamnose [extracellular space] -> H+ [cytosol] + L-Rhamnose [cytosol]. L-rhamnose transport via proton symport, encoded by WP_018301076.1.